Gluconeogenesis in Telmatocola sphagniphila SP2T

Genome GCF_018398935.1 (Planctomycetota); 3 of 6 orthologous groups present.

- PpsA, Phosphoenolpyruvate synthase/pyruvate phosphate dikinase (COG0574; EC 2.7.9.1;EC 2.7.9.2): KIH39_RS03550 (WP_213497893.1, 884 aa)
- PckA, Phosphoenolpyruvate carboxykinase, ATP-dependent (COG1866; EC 4.1.1.49): KIH39_RS02645 (WP_213497727.1, 499 aa)
- SuhB, Archaeal fructose-1,6-bisphosphatase (COG0483; EC 3.1.3.11): KIH39_RS03785 (WP_213497939.1, 256 aa), KIH39_RS12415 (WP_246539675.1, 257 aa)
Not found in this genome: PckG (COG1274), Fbp (COG0158), FbpC (COG3855)
